Capsule polysaccharide biosynthesis in Marinilactibacillus piezotolerans

Class: Capsule biogenesis. Proteins placed by automatic annotation (unreviewed entries).

Member: non-specific protein-tyrosine kinase (EC 2.7.10.2). Genes: SAMN04488569_10272 (A0A1I3YZC3)
  L-tyrosyl-[protein] + ATP = O-phospho-L-tyrosyl-[protein] + ADP + H(+) [RHEA:10596]
